One subsystem of Gut microbiome atlas model msp_1662, a genome-scale metabolic model of unclassified Lachnospiraceae (metagenomic species pangenome msp_1662): 3 reactions.
The model file names no subsystems; reactions are grouped by the subsystem or pathway that their identifiers have in BiGG, VMH, KEGG or MetaCyc, so a group may be only a fragment of its pathway.

1. L-Alanine racemase, EC 5.1.1.1
   L-Alanine ⇌ D-Alanine  (cytosol)

2. D-AlanineD-Alanine ligase (ADP-forming), EC 6.3.2.4
   ATP + 2 D-Alanine → ADP + Phosphate + H+ + Ala-Ala  (cytosol)

3. D-Alanine:poly(ribitol phosphate) ligase (AMP-forming), EC 6.1.1.13
   ATP + D-Alanine + (Ribitol phosphate)n ⇌ PPi + AMP + O-D-Alanyl-poly(ribitol phosphate)  (cytosol)

Subsystem: D-Alanine metabolism